Pathway: Bacterial secretion system - Caproicibacter fermentans
KEGG pathway cfem03070
Organism: Caproicibacter fermentans (Prokaryotes > Bacteria > Clostridia > Caproicibacter)
Projected from a reference pathway through KEGG orthologs, so not all of it need apply to this organism.
Class: Environmental Information Processing > Membrane transport

Gram-negative bacteria secrete a wide range of proteins whose functions include biogenesis of organelles, such as pilli and flagella, nutrient acquisition, virulence, and efflux of drugs and other toxins. Six distinct secretion systems have been shown to mediate protein export through the inner and outer membranes of Gram-negative bacteria. These pathways are highly conserved throughout the Gram-negative bacterial species. In Gram-positive bacteria, secreted proteins are commonly translocated across the single membrane by the Sec pathway or the two-arginine (Tat) pathway.

## Genes
* HCR03_05515: protein translocase subunit SecD [K03072]
* secF (HCR03_05510): protein translocase subunit SecF [K03074]
* secG (HCR03_03615): preprotein translocase subunit SecG [K03075]
* yajC (HCR03_02685): preprotein translocase subunit YajC [K03210]
* HCR03_12130: YidC/Oxa1 family membrane protein insertase [K03217]
* secA (HCR03_12590): preprotein translocase subunit SecA [K03070; EC 7.4.2.8]
* ftsY (HCR03_02115): signal recognition particle-docking protein FtsY [K03110]
* ffh (HCR03_05045): signal recognition particle protein [K03106; EC 3.6.5.4]
